A KEGG organism pathway
Organism: Acinetobacter vivianii (Prokaryotes > Bacteria > other Gammaproteobacteria > Acinetobacter)
Derived from the reference map by orthology, which does not show that the pathway is active here.

Reactions:
* L-Methionine => S-Adenosyl-L-methionine. Orthophosphate + Diphosphate + S-Adenosyl-L-methionine <=> ATP + L-Methionine + H2O (R00177, EC 2.5.1.6). Catalysed by S-adenosylmethionine synthetase: metK (LF296_07420).
* 3-Dehydroshikimate => 3,5-Dehydroshikimate. 3-Dehydroshikimate + NADP+ <=> 3,5-Dehydroshikimate + NADPH + H+ (R12885, EC 1.1.1.25). Catalysed by shikimate dehydrogenase: aroE (LF296_01870).

This pathway is Biosynthesis of various plant secondary metabolites - Acinetobacter vivianii.
KEGG pathway aviv00999
Class: Metabolism > Biosynthesis of other secondary metabolites
